UMP biosynthesis via de novo pathway in Brevibacillus fluminis

Class: Pyrimidine metabolism. Proteins placed by automatic annotation (unreviewed entries).

Sub-pathway: (S)-dihydroorotate from bicarbonate
Step 1 of 3: carbamoyl-phosphate synthase (glutamine-hydrolyzing) (EC 6.3.5.5); glutaminase (EC 3.5.1.2). Genes: carA (EDM56_06270, A0A3M8DUN4), carA (EDM56_00300, A0A3M8DWX3)
  hydrogencarbonate + L-glutamine + 2 ATP + H2O = carbamoyl phosphate + L-glutamate + 2 ADP + phosphate + 2 H(+) [RHEA:18633]
  L-glutamine + H2O = L-glutamate + NH4(+) [RHEA:15889]
Step 1 of 3: carbamoyl-phosphate synthase (glutamine-hydrolyzing) (EC 6.3.5.5); carbamoyl-phosphate synthase (ammonia) (EC 6.3.4.16). Genes: carB (EDM56_06275, A0A3M8DSP0), carB (EDM56_00295, A0A3M8DYK0)
  hydrogencarbonate + L-glutamine + 2 ATP + H2O = carbamoyl phosphate + L-glutamate + 2 ADP + phosphate + 2 H(+) [RHEA:18633]
  hydrogencarbonate + NH4(+) + 2 ATP = carbamoyl phosphate + 2 ADP + phosphate + 2 H(+) [RHEA:18029]
Step 2 of 3: aspartate carbamoyltransferase (EC 2.1.3.2). Genes: pyrB (EDM56_06260, A0A3M8DSN5)
  carbamoyl phosphate + L-aspartate = N-carbamoyl-L-aspartate + phosphate + H(+) [RHEA:20013]
Step 3 of 3: dihydroorotase (EC 3.5.2.3). Genes: pyrC (EDM56_06265, A0A3M8DTD2)
  (S)-dihydroorotate + H2O = N-carbamoyl-L-aspartate + H(+) [RHEA:24296]

Sub-pathway: orotate from (S)-dihydroorotate (quinone route)
Step 1 of 1: dihydroorotate dehydrogenase (quinone) (EC 1.3.5.2); dihydroorotate dehydrogenase (NAD(+)) (EC 1.3.1.14). Genes: pyrD (EDM56_19690, A0A3M8DAY1), pyrD (EDM56_18150, A0A3M8DEC5)
  (S)-dihydroorotate + a quinone = orotate + a quinol [RHEA:30187]
  (S)-dihydroorotate + NAD(+) = orotate + NADH + H(+) [RHEA:13513]

Sub-pathway: UMP from orotate
Step 1 of 2: orotate phosphoribosyltransferase (EC 2.4.2.10). Genes: pyrE (EDM56_06285, A0A3M8DSQ6)
  orotidine 5'-phosphate + diphosphate = orotate + 5-phospho-alpha-D-ribose 1-diphosphate [RHEA:10380]
Step 2 of 2: orotidine-5'-phosphate decarboxylase (EC 4.1.1.23). Genes: pyrF (EDM56_06280, A0A3M8DW22)
  orotidine 5'-phosphate + H(+) = UMP + CO2 [RHEA:11596]
